Target: Dcxr
Organism: Mus musculus (translated from human by orthology)
Evidence: text mining, prediction, high-throughput screens or automatic expansion of pathway diagrams; not curated as such by hand
Identifier: Q91X52
Protein name: L-xylulose reductase

Text-mined or predicted regulation:
1. Transcription factors without a cited paper, each regulates transcription of Dcxr: Ctcf [ENCODE-proximal, PAZAR, DoRothEA confidence D]; Egr1, Fos, Mitf, Runx1 [PAZAR, DoRothEA confidence D]; Tcf4 [ENCODE-proximal]